A KEGG organism pathway
Organism: Pseudoblastomonas flavescens (Prokaryotes > Bacteria > Alphaproteobacteria > Pseudoblastomonas)
Derived from the reference map by orthology, which does not show that the pathway is active here.

## Reaction sequence 1
1. Cob(II)yrinate a,c diamide => Adenosyl cobyrinate a,c diamide. 2 ATP + 2 Cob(II)yrinate a,c diamide + [Reduced NADPH---hemoprotein reductase] <=> 2 Triphosphate + 2 Adenosyl cobyrinate a,c diamide + [Oxidized NADPH---hemoprotein reductase] (R12184, EC 2.5.1.17). Catalysed by cob(I)alamin adenosyltransferase: QQW98_04095; cob(I)alamin adenosyltransferase: cobO (QQW98_06440).
2. Adenosyl cobyrinate a,c diamide => Adenosyl cobyrinate hexaamide. Adenosyl cobyrinate a,c diamide + 4 L-Glutamine + 4 ATP + 4 H2O <=> Adenosyl cobyrinate hexaamide + 4 L-Glutamate + 4 Orthophosphate + 4 ADP (R05225, EC 6.3.5.10). Catalysed by adenosylcobyric acid synthase: QQW98_06415.
3. Adenosyl cobyrinate hexaamide => Adenosyl cobinamide. ATP + Adenosyl cobyrinate hexaamide + (R)-1-Aminopropan-2-ol <=> ADP + Orthophosphate + Adenosyl cobinamide (R07302, EC 6.3.1.10). Catalysed by cobalamin biosynthesis protein CobC: cobD (QQW98_06405); adenosylcobinamide-phosphate synthase: cbiB (QQW98_06410).
4. Adenosyl cobinamide => Adenosyl cobinamide phosphate. Adenosyl cobinamide + ATP <=> Adenosyl cobinamide phosphate + ADP (R05221, EC 2.7.1.156). Catalysed by adenosylcobinamide kinase / adenosylcobinamide-phosphate guanylyltransferase: cobU (QQW98_06400). Alternatively: Adenosyl cobinamide + GTP <=> Adenosyl cobinamide phosphate + GDP (R06558, EC 2.7.1.156). Catalysed by adenosylcobinamide kinase / adenosylcobinamide-phosphate guanylyltransferase: cobU.
- Alternative to steps 3-4: Adenosyl cobyrinate hexaamide => Adenosyl cobinamide phosphate. Adenosyl cobyrinate hexaamide + D-1-Aminopropan-2-ol O-phosphate + ATP <=> Adenosyl cobinamide phosphate + ADP + Orthophosphate (R06529, EC 6.3.1.10). Catalysed by cobalamin biosynthesis protein CobC: cobD; adenosylcobinamide-phosphate synthase: cbiB.
5. Adenosyl cobinamide phosphate => Adenosine-GDP-cobinamide. Adenosyl cobinamide phosphate + GTP <=> Adenosine-GDP-cobinamide + Diphosphate (R05222, EC 2.7.7.62). Catalysed by adenosylcobinamide kinase / adenosylcobinamide-phosphate guanylyltransferase: cobU.
6. New starting compound: Dimethylbenzimidazole => N1-(5-Phospho-alpha-D-ribosyl)-5,6-dimethylbenzimidazole. Nicotinate D-ribonucleotide + Dimethylbenzimidazole <=> Nicotinate + N1-(5-Phospho-alpha-D-ribosyl)-5,6-dimethylbenzimidazole + H+ (R04148, EC 2.4.2.21). Catalysed by nicotinate-nucleotide--dimethylbenzimidazole phosphoribosyltransferase: cobT (QQW98_06455).
7. N1-(5-Phospho-alpha-D-ribosyl)-5,6-dimethylbenzimidazole => alpha-Ribazole. N1-(5-Phospho-alpha-D-ribosyl)-5,6-dimethylbenzimidazole + H2O <=> alpha-Ribazole + Orthophosphate (R04594, EC 3.1.3.73). Catalysed by alpha-ribazole phosphatase: QQW98_06445.
8. Adenosine-GDP-cobinamide + alpha-Ribazole => Cobamide coenzyme. Cobamide coenzyme + GMP <=> Adenosine-GDP-cobinamide + alpha-Ribazole (R05223, EC 2.7.8.26). Catalysed by adenosylcobinamide-GDP ribazoletransferase: cobS (QQW98_06450).

## Reaction sequence 2 (genes listed for only part of it)
1. L-Glutamate => L-Glutamyl-tRNA(Glu). tRNA(Glu) + L-Glutamate + ATP <=> L-Glutamyl-tRNA(Glu) + Diphosphate + AMP (R05578, EC 6.1.1.17). Catalysed by glutamyl-tRNA synthetase: gltX (QQW98_06205), gltX (QQW98_11080).
2. L-Glutamyl-tRNA(Glu) => (S)-4-Amino-5-oxopentanoate. Reaction R04109. No gene is listed for this step.
3. (S)-4-Amino-5-oxopentanoate => 5-Aminolevulinate. Reaction R02272. No gene is listed for this step.
4. 5-Aminolevulinate => Porphobilinogen. 2 5-Aminolevulinate <=> Porphobilinogen + 2 H2O (R00036, EC 4.2.1.24). Catalysed by porphobilinogen synthase: hemB (QQW98_04930).
5. Porphobilinogen => Hydroxymethylbilane. 4 Porphobilinogen + H2O <=> Hydroxymethylbilane + 4 Ammonia (R00084, EC 2.5.1.61). Catalysed by hydroxymethylbilane synthase: hemC (QQW98_09420).
6. Hydroxymethylbilane => Uroporphyrinogen III. Hydroxymethylbilane <=> Uroporphyrinogen III + H2O (R03165, EC 4.2.1.75). Catalysed by uroporphyrinogen-III synthase: QQW98_09425.
7. Uroporphyrinogen III => Coproporphyrinogen III. Uroporphyrinogen III <=> Coproporphyrinogen III + 4 CO2 (R03197, EC 4.1.1.37). Catalysed by uroporphyrinogen decarboxylase: hemE (QQW98_05055).
8. Coproporphyrinogen III => Protoporphyrinogen IX. Coproporphyrinogen III + Oxygen <=> Protoporphyrinogen IX + 2 CO2 + 2 H2O (R03220, EC 1.3.3.3). Catalysed by coproporphyrinogen III oxidase: hemF (QQW98_08935). Alternatively: Coproporphyrinogen III + 2 S-Adenosyl-L-methionine <=> Protoporphyrinogen IX + 2 CO2 + 2 L-Methionine + 2 5'-Deoxyadenosine (R06895, EC 1.3.98.3). Catalysed by oxygen-independent coproporphyrinogen III oxidase: QQW98_02860.
9. Protoporphyrinogen IX => Protoporphyrin. Protoporphyrinogen IX + 3 Acceptor <=> Protoporphyrin + 3 Reduced acceptor (R12605, EC 1.3.99.-). Catalysed by protoporphyrinogen IX oxidase: QQW98_05050.
10. Protoporphyrin => Heme. Protoporphyrin + Fe2+ <=> Heme + 2 H+ (R00310, EC 4.98.1.1). Catalysed by protoporphyrin/coproporphyrin ferrochelatase: hemH (QQW98_03250).

## Reaction sequence 3 (genes listed for only part of it)
1. L-Glutamyl-tRNA(Glu) => (S)-4-Amino-5-oxopentanoate. Reaction R04109. No gene is listed for this step.
2. (S)-4-Amino-5-oxopentanoate => 5-Aminolevulinate. Reaction R02272. No gene is listed for this step.
3. 5-Aminolevulinate => Porphobilinogen. Reaction R00036 (hemB), as in step 4 of reaction sequence 2.
4. Porphobilinogen => Hydroxymethylbilane. Reaction R00084 (hemC), as in step 5 of reaction sequence 2.
5. Hydroxymethylbilane => Uroporphyrinogen III. Reaction R03165 (QQW98_09425), as in step 6 of reaction sequence 2.
6. Uroporphyrinogen III => Precorrin 2. 2 S-Adenosyl-L-methionine + Uroporphyrinogen III <=> 2 S-Adenosyl-L-homocysteine + Precorrin 2 (R03194, EC 2.1.1.107). Catalysed by uroporphyrin-III C-methyltransferase / precorrin-2 dehydrogenase / sirohydrochlorin ferrochelatase: QQW98_09585; uroporphyrin-III C-methyltransferase: cobA (QQW98_02095).
7. Precorrin 2 => Sirohydrochlorin. Precorrin 2 + NAD+ <=> Sirohydrochlorin + NADH + H+ (R03947, EC 1.3.1.76). Catalysed by uroporphyrin-III C-methyltransferase / precorrin-2 dehydrogenase / sirohydrochlorin ferrochelatase: QQW98_09585.
8. Sirohydrochlorin => Siroheme. Siroheme + 2 H+ <=> Fe2+ + Sirohydrochlorin (R02864, EC 4.99.1.4). Catalysed by uroporphyrin-III C-methyltransferase / precorrin-2 dehydrogenase / sirohydrochlorin ferrochelatase: QQW98_09585.

## Further reactions
- Hydrogenobyrinate a,c diamide => Cob(II)yrinate a,c diamide. Hydrogenobyrinate a,c diamide + Cobalt ion + ATP + H2O <=> Cob(II)yrinate a,c diamide + Orthophosphate + ADP + H+ (R05227, EC 6.6.1.2). Catalysed by cobaltochelatase CobS: cobS (QQW98_01130); cobaltochelatase CobT: cobT (QQW98_00235).
- Coproporphyrin III => Fe-coproporphyrin III. Fe-coproporphyrin III + 2 H+ <=> Coproporphyrin III + Fe2+ (R11329, EC 4.99.1.9). Catalysed by protoporphyrin/coproporphyrin ferrochelatase: hemH.
- Glycine => 5-Aminolevulinate. Succinyl-CoA + Glycine <=> 5-Aminolevulinate + CoA + CO2 (R00830, EC 2.3.1.37). Catalysed by 5-aminolevulinate synthase: hemA (QQW98_13175).
- Cob(I)yrinate a,c diamide => Adenosyl cobyrinate a,c diamide. Cob(I)yrinate a,c diamide + ATP <=> Adenosyl cobyrinate a,c diamide + Triphosphate (R05220, EC 2.5.1.17). Catalysed by cob(I)alamin adenosyltransferase: QQW98_04095; cob(I)alamin adenosyltransferase: cobO.
- Uroporphyrinogen I => Coproporphyrinogen I. Uroporphyrinogen I <=> Coproporphyrinogen I + 4 CO2 (R04972, EC 4.1.1.37). Catalysed by uroporphyrinogen decarboxylase: hemE.
- Heme => Heme O. Heme + H2O + trans,trans-Farnesyl diphosphate <=> Heme O + Diphosphate (R07411, EC 2.5.1.141). Catalysed by heme o synthase: QQW98_09655.
- Heme O => Heme A. Heme O + H2O + 2 Acceptor <=> Heme A + 2 Reduced acceptor (R07412, EC 1.17.99.9). Catalysed by heme a synthase: QQW98_05210.
- Cob(I)alamin => Cobamide coenzyme. ATP + Cob(I)alamin <=> Triphosphate + Cobamide coenzyme (R01492, EC 2.5.1.17). Catalysed by cob(I)alamin adenosyltransferase: QQW98_04095; cob(I)alamin adenosyltransferase: cobO.
- Cobinamide => Adenosyl cobinamide. ATP + Cobinamide <=> Triphosphate + Adenosyl cobinamide (R07268, EC 2.5.1.17). Catalysed by cob(I)alamin adenosyltransferase: QQW98_04095; cob(I)alamin adenosyltransferase: cobO.

Name of this pathway: Porphyrin metabolism - Pseudoblastomonas flavescens
KEGG pathway aflv00860
Class: Metabolism > Metabolism of cofactors and vitamins

Porphyrins are a group of chemical compounds with the backbone ring structure consisting of four linked pyrrole units. Metal complexes of porphyrins, as well as those of corrinoids with the one-carbon shorter ring structure, play important biological roles. They include iron-containing heme, magnesium-containing chlorophyll, nickel-containing coenzyme F430 and cobalt-containing cobamide (such as vitamin B12 coenzyme) as shown in this map.

## Modules complete in this genome
- Cobalamin biosynthesis, cobyrinate a,c-diamide => cobalamin (M00122)
